A KEGG organism pathway
Organism: Pseudomonas qingdaonensis (Prokaryotes > Bacteria > other Gammaproteobacteria > Pseudomonas)
Genes are placed on KEGG's reference pathway by orthology. The organism may not use every step.
Only part of this genome's gene assignments is listed here.

[Reaction sequence 1]
1. Pyruvate + Thiamin diphosphate => 2-(alpha-Hydroxyethyl)thiamine diphosphate. Pyruvate + Thiamin diphosphate <=> 2-(alpha-Hydroxyethyl)thiamine diphosphate + CO2 (R00014, EC 1.2.4.1). Catalysed by pyruvate dehydrogenase E1 component: aceE (KH389_14415), mdeB (KH389_22155), aceE (KH389_24970).
2. 2-(alpha-Hydroxyethyl)thiamine diphosphate + Enzyme N6-(lipoyl)lysine <=> [Dihydrolipoyllysine-residue acetyltransferase] S-acetyldihydrolipoyllysine + Thiamin diphosphate (R03270, EC 1.2.4.1). Catalysed by pyruvate dehydrogenase E1 component: aceE, mdeB.
3. [Dihydrolipoyllysine-residue acetyltransferase] S-acetyldihydrolipoyllysine => Acetyl-CoA + Enzyme N6-(dihydrolipoyl)lysine. Acetyl-CoA + Enzyme N6-(dihydrolipoyl)lysine <=> CoA + [Dihydrolipoyllysine-residue acetyltransferase] S-acetyldihydrolipoyllysine (R02569, EC 2.3.1.12). Catalysed by pyruvate dehydrogenase E2 component (dihydrolipoyllysine-residue acetyltransferase): KH389_02860, aceF (KH389_24975).
* Alternative to steps 1-3: Pyruvate => Acetyl-CoA. Pyruvate + CoA + NAD+ <=> Acetyl-CoA + CO2 + NADH + H+ (R00209, EC 1.2.1.104). Catalysed by pyruvate dehydrogenase E1 component: aceE, mdeB; dihydrolipoyl dehydrogenase: lpdA (KH389_08205), lpdA (KH389_09335), lpdA (KH389_26975); pyruvate dehydrogenase E2 component (dihydrolipoyllysine-residue acetyltransferase): KH389_02860, aceF.
4. Enzyme N6-(dihydrolipoyl)lysine <=> Enzyme N6-(lipoyl)lysine. Enzyme N6-(dihydrolipoyl)lysine + NAD+ <=> Enzyme N6-(lipoyl)lysine + NADH + H+ (R07618, EC 1.8.1.4). Catalysed by dihydrolipoyl dehydrogenase: lpdA.

[Reaction sequence 2]
1. Octanoyl-[acp] => [Lipoyl-carrier protein E2]-N6-octanoyl-L-lysine. Octanoyl-[acp] + Lipoyl-carrier protein E2 <=> [Lipoyl-carrier protein E2]-N6-octanoyl-L-lysine + Acyl-carrier protein (R12427, EC 2.3.1.181). Catalysed by lipoyl(octanoyl) transferase: lipB (KH389_23595).
2. [Lipoyl-carrier protein E2]-N6-octanoyl-L-lysine => Enzyme N6-(dihydrolipoyl)lysine. [Lipoyl-carrier protein E2]-N6-octanoyl-L-lysine + [Fe-S] cluster scaffold protein carrying a [4Fe-4S]2+ cluster + 2 S-Adenosyl-L-methionine + 2 Reduced [2Fe-2S] ferredoxin + 8 H+ <=> Enzyme N6-(dihydrolipoyl)lysine + [Fe-S] cluster scaffold protein + 2 Hydrogen sulfide + 4 Fe2+ + 2 L-Methionine + 2 5'-Deoxyadenosine + 2 Oxidized [2Fe-2S] ferredoxin (R12423, EC 2.8.1.8). Catalysed by lipoyl synthase: lipA (KH389_23590).
3. From the substrate of step 1: Octanoyl-[acp] => [Glycine cleavage system H]-N6-octanoyl-L-lysine. Octanoyl-[acp] + Glycine cleavage system H <=> [Glycine cleavage system H]-N6-octanoyl-L-lysine + Acyl-carrier protein (R12428, EC 2.3.1.181). Catalysed by lipoyl(octanoyl) transferase: lipB.
4. [Glycine cleavage system H]-N6-octanoyl-L-lysine => Dihydrolipoylprotein. [Glycine cleavage system H]-N6-octanoyl-L-lysine + [Fe-S] cluster scaffold protein carrying a [4Fe-4S]2+ cluster + 2 S-Adenosyl-L-methionine + 2 Reduced [2Fe-2S] ferredoxin + 8 H+ <=> Dihydrolipoylprotein + [Fe-S] cluster scaffold protein + 2 Hydrogen sulfide + 4 Fe2+ + 2 L-Methionine + 2 5'-Deoxyadenosine + 2 Oxidized [2Fe-2S] ferredoxin (R12424, EC 2.8.1.8). Catalysed by lipoyl synthase: lipA.

[Reaction sequence 3]
1. Glycine + Lipoylprotein <=> [Protein]-S8-aminomethyldihydrolipoyllysine + CO2 (R03425, EC 1.4.4.2). Catalysed by glycine cleavage system P protein (glycine dehydrogenase): gcvP (KH389_05200).
2. [Protein]-S8-aminomethyldihydrolipoyllysine + Tetrahydrofolate <=> Dihydrolipoylprotein + 5,10-Methylenetetrahydrofolate + Ammonia (R04125, EC 2.1.2.10). Catalysed by glycine cleavage system T protein (aminomethyltransferase): gcvT (KH389_05190), gcvT (KH389_25850).
3. Dihydrolipoylprotein <=> Lipoylprotein. Dihydrolipoylprotein + NAD+ <=> Lipoylprotein + NADH + H+ (R03815, EC 1.8.1.4). Catalysed by dihydrolipoyl dehydrogenase: lpdA.
4. From the substrate of step 2: Glycine + Tetrahydrofolate => Ammonia + 5,10-Methylenetetrahydrofolate. Glycine + Tetrahydrofolate + NAD+ <=> 5,10-Methylenetetrahydrofolate + Ammonia + CO2 + NADH + H+ (R01221, EC 1.4.1.27). Catalysed by glycine cleavage system P protein (glycine dehydrogenase): gcvP; dihydrolipoyl dehydrogenase: lpdA; glycine cleavage system T protein (aminomethyltransferase): gcvT; glycine cleavage system H protein: gcvH (KH389_05205), gcvH (KH389_25845).

[Further reactions]
* Links Enzyme N6-(dihydrolipoyl)lysine + 2-Methylpropanoyl-CoA and [Dihydrolipoyllysine-residue (2-methylpropanoyl)transferase] S-(2-methylpropanoyl)dihydrolipoyllysine. 2-Methylpropanoyl-CoA + Enzyme N6-(dihydrolipoyl)lysine <=> CoA + [Dihydrolipoyllysine-residue (2-methylpropanoyl)transferase] S-(2-methylpropanoyl)dihydrolipoyllysine (R02662, EC 2.3.1.168). Catalysed by 2-oxoisovalerate dehydrogenase E2 component (dihydrolipoyl transacylase): KH389_08210.
* Links Enzyme N6-(dihydrolipoyl)lysine + (S)-2-Methylbutanoyl-CoA and [Dihydrolipoyllysine-residue (2-methylpropanoyl)transferase] S-(2-methylbutanoyl)dihydrolipoyllysine. (S)-2-Methylbutanoyl-CoA + Enzyme N6-(dihydrolipoyl)lysine <=> CoA + [Dihydrolipoyllysine-residue (2-methylpropanoyl)transferase] S-(2-methylbutanoyl)dihydrolipoyllysine (R03174, EC 2.3.1.168). Catalysed by 2-oxoisovalerate dehydrogenase E2 component (dihydrolipoyl transacylase): KH389_08210.
* Links Enzyme N6-(dihydrolipoyl)lysine + 3-Methylbutanoyl-CoA and [Dihydrolipoyllysine-residue (2-methylpropanoyl)transferase] S-(3-methylbutanoyl)dihydrolipoyllysine. 3-Methylbutanoyl-CoA + Enzyme N6-(dihydrolipoyl)lysine <=> CoA + [Dihydrolipoyllysine-residue (2-methylpropanoyl)transferase] S-(3-methylbutanoyl)dihydrolipoyllysine (R04097, EC 2.3.1.168). Catalysed by 2-oxoisovalerate dehydrogenase E2 component (dihydrolipoyl transacylase): KH389_08210.
* 2-Oxoglutarate + Thiamin diphosphate => 3-Carboxy-1-hydroxypropyl-ThPP. 2-Oxoglutarate + Thiamin diphosphate <=> 3-Carboxy-1-hydroxypropyl-ThPP + CO2 (R00621, EC 1.2.4.2). Catalysed by 2-oxoglutarate dehydrogenase E1 component: KH389_09325.
* 3-Carboxy-1-hydroxypropyl-ThPP + Enzyme N6-(lipoyl)lysine <=> [Dihydrolipoyllysine-residue succinyltransferase] S-succinyldihydrolipoyllysine + Thiamin diphosphate (R03316, EC 1.2.4.2). Catalysed by 2-oxoglutarate dehydrogenase E1 component: KH389_09325.
* Links Thiamin diphosphate + 3-Methyl-2-oxobutanoic acid and 2-Methyl-1-hydroxypropyl-ThPP. 3-Methyl-2-oxobutanoic acid + Thiamin diphosphate <=> 2-Methyl-1-hydroxypropyl-ThPP + CO2 (R07599, EC 1.2.4.4). Catalysed by 2-oxoisovalerate dehydrogenase E1 component subunit alpha: KH389_08220; 2-oxoisovalerate dehydrogenase E1 component subunit beta: KH389_08215.
* Links 2-Methyl-1-hydroxypropyl-ThPP + Enzyme N6-(lipoyl)lysine and Thiamin diphosphate + [Dihydrolipoyllysine-residue (2-methylpropanoyl)transferase] S-(2-methylpropanoyl)dihydrolipoyllysine. 2-Methyl-1-hydroxypropyl-ThPP + Enzyme N6-(lipoyl)lysine <=> [Dihydrolipoyllysine-residue (2-methylpropanoyl)transferase] S-(2-methylpropanoyl)dihydrolipoyllysine + Thiamin diphosphate (R07600, EC 1.2.4.4). Catalysed by 2-oxoisovalerate dehydrogenase E1 component subunit alpha: KH389_08220; 2-oxoisovalerate dehydrogenase E1 component subunit beta: KH389_08215.
* Links Thiamin diphosphate + 4-Methyl-2-oxopentanoate and 3-Methyl-1-hydroxybutyl-ThPP. 4-Methyl-2-oxopentanoate + Thiamin diphosphate <=> 3-Methyl-1-hydroxybutyl-ThPP + CO2 (R07601, EC 1.2.4.4). Catalysed by 2-oxoisovalerate dehydrogenase E1 component subunit alpha: KH389_08220; 2-oxoisovalerate dehydrogenase E1 component subunit beta: KH389_08215.
* Links 3-Methyl-1-hydroxybutyl-ThPP + Enzyme N6-(lipoyl)lysine and Thiamin diphosphate + [Dihydrolipoyllysine-residue (2-methylpropanoyl)transferase] S-(3-methylbutanoyl)dihydrolipoyllysine. 3-Methyl-1-hydroxybutyl-ThPP + Enzyme N6-(lipoyl)lysine <=> [Dihydrolipoyllysine-residue (2-methylpropanoyl)transferase] S-(3-methylbutanoyl)dihydrolipoyllysine + Thiamin diphosphate (R07602, EC 1.2.4.4). Catalysed by 2-oxoisovalerate dehydrogenase E1 component subunit alpha: KH389_08220; 2-oxoisovalerate dehydrogenase E1 component subunit beta: KH389_08215.
* Links Thiamin diphosphate + (S)-3-Methyl-2-oxopentanoic acid and 2-Methyl-1-hydroxybutyl-ThPP. (S)-3-Methyl-2-oxopentanoic acid + Thiamin diphosphate <=> 2-Methyl-1-hydroxybutyl-ThPP + CO2 (R07603, EC 1.2.4.4). Catalysed by 2-oxoisovalerate dehydrogenase E1 component subunit alpha: KH389_08220; 2-oxoisovalerate dehydrogenase E1 component subunit beta: KH389_08215.
* Links 2-Methyl-1-hydroxybutyl-ThPP + Enzyme N6-(lipoyl)lysine and Thiamin diphosphate + [Dihydrolipoyllysine-residue (2-methylpropanoyl)transferase] S-(2-methylbutanoyl)dihydrolipoyllysine. 2-Methyl-1-hydroxybutyl-ThPP + Enzyme N6-(lipoyl)lysine <=> [Dihydrolipoyllysine-residue (2-methylpropanoyl)transferase] S-(2-methylbutanoyl)dihydrolipoyllysine + Thiamin diphosphate (R07604, EC 1.2.4.4). Catalysed by 2-oxoisovalerate dehydrogenase E1 component subunit alpha: KH389_08220; 2-oxoisovalerate dehydrogenase E1 component subunit beta: KH389_08215.
* [Dihydrolipoyllysine-residue succinyltransferase] S-glutaryldihydrolipoyllysine => Enzyme N6-(dihydrolipoyl)lysine + Glutaryl-CoA. Glutaryl-CoA + Enzyme N6-(dihydrolipoyl)lysine <=> CoA + [Dihydrolipoyllysine-residue succinyltransferase] S-glutaryldihydrolipoyllysine (R02571, EC 2.3.1.61). Catalysed by 2-oxoglutarate dehydrogenase E2 component (dihydrolipoamide succinyltransferase): odhB (KH389_09330).
* [Dihydrolipoyllysine-residue succinyltransferase] S-succinyldihydrolipoyllysine => Succinyl-CoA + Enzyme N6-(dihydrolipoyl)lysine. Succinyl-CoA + Enzyme N6-(dihydrolipoyl)lysine <=> CoA + [Dihydrolipoyllysine-residue succinyltransferase] S-succinyldihydrolipoyllysine (R02570, EC 2.3.1.61). Catalysed by 2-oxoglutarate dehydrogenase E2 component (dihydrolipoamide succinyltransferase): odhB.

Name of this pathway: Lipoic acid metabolism - Pseudomonas qingdaonensis
KEGG pathway pqi00785
Class: Metabolism > Metabolism of cofactors and vitamins

[Modules complete in this genome]
* Glycine cleavage system (M00621)
* Pyruvate oxidation, pyruvate => acetyl-CoA (M00307)
* Lipoic acid biosynthesis, plants and bacteria, octanoyl-ACP => dihydrolipoyl-E2/H (M00881)
